A KEGG organism pathway
Organism: Chryseobacterium oryzae (Prokaryotes > Bacteria > Bacteroidota > Chryseobacterium)
Derived from the reference map by orthology, which does not show that the pathway is active here.

Genes:
MTP08_00995: 16S ribosomal RNA [K01977]
MTP08_01720: 16S ribosomal RNA [K01977]
MTP08_02730: 16S ribosomal RNA [K01977]
MTP08_04560: 16S ribosomal RNA [K01977]
MTP08_11350: 16S ribosomal RNA [K01977]
MTP08_01010: 23S ribosomal RNA [K01980]
MTP08_01735: 23S ribosomal RNA [K01980]
MTP08_02745: 23S ribosomal RNA [K01980]
MTP08_04575: 23S ribosomal RNA [K01980]
MTP08_11335: 23S ribosomal RNA [K01980]
rrf (MTP08_01015): 5S ribosomal RNA [K01985]
rrf (MTP08_01740): 5S ribosomal RNA [K01985]
rrf (MTP08_02750): 5S ribosomal RNA [K01985]
rrf (MTP08_04580): 5S ribosomal RNA [K01985]
rrf (MTP08_11330): 5S ribosomal RNA [K01985]
rpsA (MTP08_11380): 30S ribosomal protein S1 [K02945]
rpsB (MTP08_01960): 30S ribosomal protein S2 [K02967]
rpsC (MTP08_01365): 30S ribosomal protein S3 [K02982]
rpsD (MTP08_01460): 30S ribosomal protein S4 [K02986]
rpsE (MTP08_01420): 30S ribosomal protein S5 [K02988]
rpsF (MTP08_09155): 30S ribosomal protein S6 [K02990]
rpsG (MTP08_01300): 30S ribosomal protein S7 [K02992]
rpsH (MTP08_01405): 30S ribosomal protein S8 [K02994]
rpsI (MTP08_01955): 30S ribosomal protein S9 [K02996]
rpsJ (MTP08_01310): 30S ribosomal protein S10 [K02946]
rpsK (MTP08_01455): 30S ribosomal protein S11 [K02948]
rpsL (MTP08_01295): 30S ribosomal protein S12 [K02950]
rpsM (MTP08_01450): 30S ribosomal protein S13 [K02952]
rpsN (MTP08_01400): 30S ribosomal protein S14 [K02954]
rpsO (MTP08_12200): 30S ribosomal protein S15 [K02956]
MTP08_04555: 30S ribosomal protein S16 [K02959]
rpsQ (MTP08_01380): 30S ribosomal protein S17 [K02961]
rpsR (MTP08_09150): 30S ribosomal protein S18 [K02963]
rpsS (MTP08_01355): 30S ribosomal protein S19 [K02965]
rpsT (MTP08_01895): 30S ribosomal protein S20 [K02968]
rpsU (MTP08_12145): 30S ribosomal protein S21 [K02970]
rplA (MTP08_12040): 50S ribosomal protein L1 [K02863]
rplB (MTP08_01350): 50S ribosomal protein L2 [K02886]
rplC (MTP08_01335): 50S ribosomal protein L3 [K02906]
rplD (MTP08_01340): 50S ribosomal protein L4 [K02926]
rplE (MTP08_01395): 50S ribosomal protein L5 [K02931]
rplF (MTP08_01410): 50S ribosomal protein L6 [K02933]
rplI (MTP08_09145): 50S ribosomal protein L9 [K02939]
rplJ (MTP08_12035): 50S ribosomal protein L10 [K02864]
rplK (MTP08_12045): 50S ribosomal protein L11 [K02867]
rplL (MTP08_12030): 50S ribosomal protein L7/L12 [K02935]
rplM (MTP08_01950): 50S ribosomal protein L13 [K02871]
rplN (MTP08_01385): 50S ribosomal protein L14 [K02874]
rplO (MTP08_01430): 50S ribosomal protein L15 [K02876]
rplP (MTP08_01370): 50S ribosomal protein L16 [K02878]
rplQ (MTP08_01470): 50S ribosomal protein L17 [K02879]
rplR (MTP08_01415): 50S ribosomal protein L18 [K02881]
rplS (MTP08_04400): 50S ribosomal protein L19 [K02884]
rplT (MTP08_05980): 50S ribosomal protein L20 [K02887]
rplU (MTP08_13960): 50S ribosomal protein L21 [K02888]
rplV (MTP08_01360): 50S ribosomal protein L22 [K02890]
rplW (MTP08_01345): 50S ribosomal protein L23 [K02892]
rplX (MTP08_01390): 50S ribosomal protein L24 [K02895]
MTP08_00465: 50S ribosomal protein L25/general stress protein Ctc [K02897]
rpmA (MTP08_13965): 50S ribosomal protein L27 [K02899]
rpmB (MTP08_03260): 50S ribosomal protein L28 [K02902]
rpmC (MTP08_01375): 50S ribosomal protein L29 [K02904]
rpmD (MTP08_01425): 50S ribosomal protein L30 [K02907]
MTP08_01075: type B 50S ribosomal protein L31 [K02909]
rpmF (MTP08_01520): 50S ribosomal protein L32 [K02911]
rpmG (MTP08_03255): 50S ribosomal protein L33 [K02913]
rpmH (MTP08_02055): 50S ribosomal protein L34 [K02914]
rpmI (MTP08_05985): 50S ribosomal protein L35 [K02916]
rpmJ (MTP08_01445): 50S ribosomal protein L36 [K02919]

This pathway is Ribosome - Chryseobacterium oryzae.
KEGG pathway corz03010
Class: Genetic Information Processing > Translation
